Riboflavin metabolism - Pasteurella canis
KEGG pathway pcai00740
Organism: Pasteurella canis (Prokaryotes > Bacteria > other Gammaproteobacteria > Pasteurella)
Genes are placed on KEGG's reference pathway by orthology. The organism may not use every step.
Class: Metabolism > Metabolism of cofactors and vitamins

## Riboflavin biosynthesis, plants and bacteria, GTP => riboflavin/FMN/FAD (module M00125, complete in this genome)
Step 1: GTP => 2,5-Diamino-6-(5-phospho-D-ribosylamino)pyrimidin-4(3H)-one. GTP + 4 H2O <=> Formate + 2,5-Diamino-6-(5-phospho-D-ribosylamino)pyrimidin-4(3H)-one + 2 Orthophosphate (R00425, EC 3.5.4.25). Catalysed by GTP cyclohydrolase II: ribA (K7G93_000870).
Step 2: 2,5-Diamino-6-(5-phospho-D-ribosylamino)pyrimidin-4(3H)-one => 5-Amino-6-(5'-phosphoribosylamino)uracil. 2,5-Diamino-6-(5-phospho-D-ribosylamino)pyrimidin-4(3H)-one + H2O <=> 5-Amino-6-(5'-phosphoribosylamino)uracil + Ammonia (R03459, EC 3.5.4.26). Catalysed by diaminohydroxyphosphoribosylaminopyrimidine deaminase / 5-amino-6-(5-phosphoribosylamino)uracil reductase: ribD (K7G93_000851).
Step 3: 5-Amino-6-(5'-phosphoribosylamino)uracil => 5-Amino-6-(5'-phospho-D-ribitylamino)uracil. 5-Amino-6-(5'-phospho-D-ribitylamino)uracil + NADP+ <=> 5-Amino-6-(5'-phosphoribosylamino)uracil + NADPH + H+ (R03458, EC 1.1.1.193). Catalysed by diaminohydroxyphosphoribosylaminopyrimidine deaminase / 5-amino-6-(5-phosphoribosylamino)uracil reductase: ribD.
Step 4: 5-Amino-6-(5'-phospho-D-ribitylamino)uracil => 5-Amino-6-(1-D-ribitylamino)uracil. 5-Amino-6-(5'-phospho-D-ribitylamino)uracil + H2O <=> 5-Amino-6-(1-D-ribitylamino)uracil + Orthophosphate (R07280, EC 3.1.3.104). Catalysed by FMN hydrolase / 5-amino-6-(5-phospho-D-ribitylamino)uracil phosphatase: K7G93_001396.
Step 5: New starting compound: D-Ribulose 5-phosphate => L-3,4-Dihydroxybutan-2-one 4-phosphate. D-Ribulose 5-phosphate <=> L-3,4-Dihydroxybutan-2-one 4-phosphate + Formate (R07281, EC 4.1.99.12). Catalysed by 3,4-dihydroxy 2-butanone 4-phosphate synthase: ribB (K7G93_001568).
Step 6: 5-Amino-6-(1-D-ribitylamino)uracil + L-3,4-Dihydroxybutan-2-one 4-phosphate => 6,7-Dimethyl-8-(D-ribityl)lumazine. 5-Amino-6-(1-D-ribitylamino)uracil + L-3,4-Dihydroxybutan-2-one 4-phosphate <=> 6,7-Dimethyl-8-(D-ribityl)lumazine + 2 H2O + Orthophosphate (R04457, EC 2.5.1.78). Catalysed by 6,7-dimethyl-8-ribityllumazine synthase: ribE (K7G93_000837).
Step 7: 6,7-Dimethyl-8-(D-ribityl)lumazine => Riboflavin. 2 6,7-Dimethyl-8-(D-ribityl)lumazine <=> Riboflavin + 5-Amino-6-(1-D-ribitylamino)uracil (R00066, EC 2.5.1.9). Catalysed by riboflavin synthase: K7G93_000768.
Step 8: Riboflavin => FMN. ATP + Riboflavin <=> ADP + FMN (R00549, EC 2.7.1.26). Catalysed by riboflavin kinase / FMN adenylyltransferase: ribF (K7G93_002007).
Step 9: FMN => FAD. ATP + FMN <=> Diphosphate + FAD (R00161, EC 2.7.7.2). Catalysed by riboflavin kinase / FMN adenylyltransferase: ribF.

## Further reactions
* FMN => Riboflavin. FMN + H2O <=> Riboflavin + Orthophosphate (R00548, EC 3.1.3.102). Catalysed by FMN hydrolase / 5-amino-6-(5-phospho-D-ribitylamino)uracil phosphatase: K7G93_001396.
* FMN => Reduced FMN. Reduced FMN + NAD+ <=> FMN + NADH + H+ (R05705, EC 1.5.1.36). Catalysed by flavin reductase (NADH): hpaC (K7G93_001659).
* Dimethylallyl phosphate + Reduced FMN => Prenylated FMNH2. Dimethylallyl phosphate + Reduced FMN <=> Prenylated FMNH2 + Orthophosphate (R11225, EC 2.5.1.129). Catalysed by flavin prenyltransferase: K7G93_000802.
* Riboflavin => Reduced riboflavin. Reduced riboflavin + NAD+ <=> Riboflavin + NADH + H+ (R09750, EC 1.5.1.36). Catalysed by flavin reductase (NADH): hpaC.
* FAD => FADH2. FADH2 + NAD+ <=> FAD + NADH + H+ (R09748, EC 1.5.1.36). Catalysed by flavin reductase (NADH): hpaC.
* Dimethylallyl diphosphate => Dimethylallyl phosphate. Dimethylallyl diphosphate + H2O <=> Dimethylallyl phosphate + Orthophosphate (R12896, EC 3.6.1.-). Catalysed by ADP-ribose diphosphatase: nudF (K7G93_000180); phosphatase NudJ: K7G93_001799.
* Prenol => Dimethylallyl phosphate. Prenol + ATP <=> Dimethylallyl phosphate + ADP (R12897, EC 2.7.1.-). Catalysed by hydroxyethylthiazole kinase: thiM (K7G93_001851).

## Modules complete in this genome
* Riboflavin biosynthesis, plants and bacteria, GTP => riboflavin/FMN/FAD (M00125)
